L-proline degradation into L-glutamate in Enhydra lutris kenyoni

Class: Amino-acid degradation. Proteins placed by automatic annotation (unreviewed entries).

Sub-pathway: L-glutamate from L-proline
Step 2 of 2: L-glutamate gamma-semialdehyde dehydrogenase (EC 1.2.1.88). Genes: LOC111154830 (A0A2Y9KAJ6)
  L-glutamate 5-semialdehyde + NAD(+) + H2O = L-glutamate + NADH + 2 H(+) [RHEA:30235]
